2094119.3 (emmamglass/ProbioticsAndWomensHealth): Peptidoglycan biosynthesis
Organism: Mycobacterium basiliense
6 reactions and 10 genes.
The model file names no subsystems; reactions are grouped by the subsystem or pathway that their identifiers have in BiGG, VMH, KEGG or MetaCyc, so a group may be only a fragment of its pathway.
Gene identifiers with a prefix, such as net:Neut_0908, appear to be sequence matches in KEGG and can belong to other species.

1. Udp-N-Acetylmuramoyl-L-Alanyl-D-Glutamyl-L-Lysine:Alanyl-D-Alanine Ligase (Adp-Forming), EC 6.3.2.10
   UDP-N-acetylmuramoyl-L-alanyl-D-glutamyl-L-lysine + ATP + Ala-Ala <=> UDP-N-acetylmuramoyl-L-alanyl-D-glutamyl-L-lysyl-D-alanyl-D-alanine + ADP + Phosphate + H+  (cytosol)
   Genes: net:Neut_0908 or hmo:HM1_1592 or halk:CUU95_12670 or mli:MULP_03421

2. Undecaprenyl-diphosphate phosphohydrolase, EC 3.6.1.27
   Bactoprenyl diphosphate + H2O => Undecaprenylphosphate + Phosphate + 2 H+  (cytosol)
   Genes: mmae:MMARE11_30380 or bif:N288_25945 or dex:HWD60_11190

3. Udpmurac(Oyl-L-Ala-D-Gamma-Glu-L-Lys-D-Ala-D-Ala):Undecaprenyl-Phosphate Phospho-N-Acetylmuramoyl-Pentapeptide-Transferase, EC 2.7.8.13
   UDPMurAc(oyl-L-Ala-D-gamma-Glu-L-Lys-D-Ala-D-Ala) + Undecaprenylphosphate <=> MurAc(oyl-L-Ala-D-gamma-Glu-L-Lys-D-Ala-D-Ala)-diphospho- undecaprenol + UMP  (cytosol)
   Genes: mmi:MMAR_3196

4. Udp-N-Acetylmuramoyl-L-Alanyl-Gamma-D-Glutamyl-Meso-2,6-Diaminopimeloyl-D-Alanyl-D-Alanine:Undecaprenyl-Phosphate Phospho-N-Acetylmuramoyl-Pentapeptide-Transferase, EC 2.7.8.13
   Undecaprenylphosphate + UDP-N-acetylmuramoyl-L-alanyl-D-glutamyl-6-carboxy-L-lysyl-D-alanyl- D-alanine <=> UMP + Undecaprenyl-diphospho-N-acetylmuramoyl-L-alanyl-D-glutamyl-meso-2-6-diaminopimeloyl-D-alanyl-D-alanine  (cytosol)
   Genes: mmi:MMAR_3196

5. Udp-N-Acetyl-D-Glucosamine:Undecaprenyl-Diphospho-N-Acetylmuramoyl-L-Alanyl-Gamma-D-Glutamyl-Meso-2,6-Diaminopimeloyl-D-Alanyl-D-Alanine 4-Beta-N-Acetylglucosaminlytransferase, EC 2.4.1.227
   Undecaprenyl-diphospho-N-acetylmuramoyl-L-alanyl-D-glutamyl-meso-2-6-diaminopimeloyl-D-alanyl-D-alanine + UDP-N-acetylglucosamine <=> Undecaprenyl-diphospho-N-acetylmuramoyl--N-acetylglucosamine-L-ala-D-glu-meso-2-6-diaminopimeloyl-D-ala-D-ala + UDP  (cytosol)
   Genes: lxy:O159_16300 or mul:MUL_3501

6. Udp-N-Acetyl-D-Glucosamine:N-Acetyl-Alpha-D-Muramyl(Oyl-L-Ala-Gamma-D-Glu-L-Lys-D-Ala-D-Ala)-Diphosphoundecaprenol 4-Beta-N-Acetylglucosaminlytransferase, EC 2.4.1.227
   MurAc(oyl-L-Ala-D-gamma-Glu-L-Lys-D-Ala-D-Ala)-diphospho- undecaprenol + UDP-N-acetylglucosamine <=> Undecaprenyl-diphospho-N-acetylmuramoyl-(N-acetylglucosamine)-L-alanyl-gamma-D-glutamyl-L-lysyl-D-alanyl-D-alanine + UDP  (cytosol)
   Genes: lxy:O159_16300 or mul:MUL_3501